1,6-anhydro-N-acetylmuramate degradation in Legionella brunensis

Class: Amino-sugar metabolism. Proteins placed by automatic annotation (unreviewed entries).

Member: anhydro-N-acetylmuramic acid kinase (EC 2.7.1.170). Genes: anmK (Lbru_2505, A0A0W0S5L3)
  1,6-anhydro-N-acetyl-beta-muramate + ATP + H2O = N-acetyl-D-muramate 6-phosphate + ADP + H(+) [RHEA:24952]
